Organism: Nocardioides agri. Proteins placed by automatic annotation (unreviewed entries).

Sub-pathway: D-alanine from L-alanine
Step 1 of 1: alanine racemase (EC 5.1.1.1). Genes: alr (GON03_02185, A0A6L6XL37), alr (GON03_08055, A0A6L6XQS1)
  L-alanine = D-alanine [RHEA:20249]

Pathway: D-alanine biosynthesis (amino-acid biosynthesis) in Nocardioides agri.
